Pathway: Cobalamin transport and metabolism - Acinetobacter proteolyticus
KEGG pathway aprl04980
Organism: Acinetobacter proteolyticus (Prokaryotes > Bacteria > other Gammaproteobacteria > Acinetobacter)
Derived from the reference map by orthology, which does not show that the pathway is active here.
Only part of this genome's gene assignments is listed here.
Class: Organismal Systems > Digestive system

## Interactions and regulation (reference wiring, genes placed by orthology)
Key: -> activation, -| inhibition, => induced expression, =| repressed expression, --- binding, -+- dissociation, ..> indirect effect, -/- lost interaction, ... state change.
PY247_01925 [MMAB] -> Cob(II)alamin (binding/association)

## Genes
PY247_01925: cob(I)yrinic acid a,c-diamide adenosyltransferase [K00798; EC 2.5.1.17]
